# FBH3 targets

Organism: Arabidopsis thaliana
Source: PlantRegMap
Method: promoter motif matches that lie in conserved elements or pass the FunTFBS conservation filter

Targets with a functional binding site (FunTFBS) (30):
AT5G38180, ATHB54, NPH3, EMB1303, AT1G55535, AT4G25870, AT1G29090, AT1G22100, TOZ, ENODL11, G6PD3, IP5PII, AT5G20790, AT3G56230, AT2G32350, TOPP6, NUDT21, AUR1, BETA-TIP, ABIL1, AT4G18820, NUDX25, ITPK1, LOL1, KAT2,
LSM6B, AT5G03837, MIR169b, AT2G41473, AT5G35732

Targets with a motif in a conserved element (210):
XTH32, AT3G20240, AT1G06470, DCL1, AT4G26010, AT5G14020, AT3G13403, AT2G41990, POLA2, AT3G10845, AT3G02450, PSY1, YSL1, AT5G22870, SEN1, GRH1, AT5G03668, AT1G48640, ATMG01100, AT3G47110, ARO1, AT3G13070, PRXR1, FLA17, DUR,
AT5G19340, AT4G16840, AT5G59840, RABA1g, AT3G60805, AT2G16940, ARL, AT4G39745, AT1G02080, AT4G15160, AT1G21340, eIFiso4G1, AT5G10710, AT3G54910, AT4G35710, AT3G13672, AT5G08270, AT3G18320, AT5G67385, IRT3, AT3G17400, AT3G20030, AT3G15356, IAA16, PYL4,
HISN6B, ccsA, AT2G07756, AGL43, RPP27, RLK902, HDK, AT2G30730, AT3G13404, LTO1, ATMG00630, bZIP3, AT3G43400, AT4G21250, PIE1, TUA4, SPY, STP4, ACD32.1, AFP1, AIR9, AT4G36560, ATCG01030, AT5G56260, iPGAM1,
FH3, UMAMIT10, AT3G51000, PUP14, AT3G11780, PXN, AT1G77480, AT1G78030, AT5G59450, POLGAMMA2, ERF73, AT2G27280, AT1G10390, AT4G38060, AT3G63380, AT5G51190, AT2G38660, AT5G20190, AT1G64450, AT4G36860, AT3G51950, AT3G54070, AT4G05080, AT2G38465, AT5G51055,
AT4G25160, AT2G04795, AT3G21351, AT3G05260, ATMG00190, AT2G28080, AT1G55200, AT3G63040, LRP1, AT1G69520, ZFP10, TRM19, AFP2, ABCG14, AT1G77170, SRS8, ECT8, GALS1, CBL, AT4G37445, GAUT7, AT5G60400, AT4G26005, BBX14, IAA10,
LLG3, AT4G21880, AT3G13500, AT5G57391, AT3G10840, AT4G35660, AOAT2, AT2G30940, AT5G03820, AT5G48510, TAPX, BRH1, LpxA, AT1G16916, PSP, AT5G45690, AT1G05240, STP1, AT2G35120, AT2G05330, AT3G12320, AT5G03500, SAUR36, AT5G04780, BCS1,
SCPL45, AT2G30630, AT3G46310, AT3G15351, AT5G28040, AT5G26360, AT1G26730, DRB5, AT2G07140, AO1, SHW1, TUB4, AT4G21870, RSL2, AT3G11800, AT1G53350, AT3G26870, AT1G13640, Fes1B, SWEET10, AT5G47900, ABCG25, BON1, AT5G10130, NRAMP6,
ARGOS, ATVPS33, BUG22, PMR6, CDKE;1, RL6, SWI1, CIPK25, AT2G22790, AT5G05010, UBQ10, AT1G04778, AT3G49744, AT4G08345, MYB20, AT5G48530, AT1G05790, AT1G74360, AT1G80030, SUVH3, PHT1;9, AT1G51210, AT3G60810, AT5G06980, AT5G50801,
AT2G32090, AT5G28310, AT4G34810, CIPK22, AT2G17150, AT2G01370, MTO3, SHN1, AT5G65980, DIP2

Transcription factor gene: AT1G51140
Family: bHLH
Product: basic helix-loop-helix (bHLH) DNA-binding superfamily protein
